Organism: Pseudomonas nabeulensis. Proteins placed by automatic annotation (unreviewed entries).

Sub-pathway: IMP from 5-formamido-1-(5-phospho-D-ribosyl)imidazole-4-carboxamide
Step 1 of 1: IMP cyclohydrolase (EC 3.5.4.10); phosphoribosylaminoimidazolecarboxamide formyltransferase (EC 2.1.2.3). Genes: purH (DYL61_23755, A0A4Z0ARG7)
  IMP + H2O = 5-formamido-1-(5-phospho-D-ribosyl)imidazole-4-carboxamide [RHEA:18445]
  (6R)-10-formyltetrahydrofolate + 5-amino-1-(5-phospho-beta-D-ribosyl)imidazole-4-carboxamide = 5-formamido-1-(5-phospho-D-ribosyl)imidazole-4-carboxamide + (6S)-5,6,7,8-tetrahydrofolate [RHEA:22192]

Sub-pathway: N(1)-(5-phospho-D-ribosyl)glycinamide from 5-phospho-alpha-D-ribose 1-diphosphate
Step 1 of 2: amidophosphoribosyltransferase (EC 2.4.2.14). Genes: purF (DYL61_06850, A0A4Z0B9L9)
  5-phospho-beta-D-ribosylamine + L-glutamate + diphosphate = 5-phospho-alpha-D-ribose 1-diphosphate + L-glutamine + H2O [RHEA:14905]
Step 2 of 2: phosphoribosylamine--glycine ligase (EC 6.3.4.13). Genes: purD (DYL61_23760, A0A4Z0AQV0)
  5-phospho-beta-D-ribosylamine + glycine + ATP = N(1)-(5-phospho-beta-D-ribosyl)glycinamide + ADP + phosphate + H(+) [RHEA:17453]

Sub-pathway: N(2)-formyl-N(1)-(5-phospho-D-ribosyl)glycinamide from N(1)-(5-phospho-D-ribosyl)glycinamide (10-formyl THF route)
Step 1 of 1: phosphoribosylglycinamide formyltransferase 1 (EC 2.1.2.2). Genes: purN (DYL61_08320, A0A4Z0B629)
  N(1)-(5-phospho-beta-D-ribosyl)glycinamide + (6R)-10-formyltetrahydrofolate = N(2)-formyl-N(1)-(5-phospho-beta-D-ribosyl)glycinamide + (6S)-5,6,7,8-tetrahydrofolate + H(+) [RHEA:15053]

Sub-pathway: N(2)-formyl-N(1)-(5-phospho-D-ribosyl)glycinamide from N(1)-(5-phospho-D-ribosyl)glycinamide (formate route)
Step 1 of 1: phosphoribosylglycinamide formyltransferase 2 (EC 6.3.1.21). Genes: purT (DYL61_02435, A0A4Z0B9X2)
  N(1)-(5-phospho-beta-D-ribosyl)glycinamide + formate + ATP = N(2)-formyl-N(1)-(5-phospho-beta-D-ribosyl)glycinamide + ADP + phosphate + H(+) [RHEA:24829]

Sub-pathway: 5-amino-1-(5-phospho-D-ribosyl)imidazole from N(2)-formyl-N(1)-(5-phospho-D-ribosyl)glycinamide
Step 1 of 2: phosphoribosylformylglycinamidine synthase (EC 6.3.5.3). Genes: purL (DYL61_20715, A0A4Z0AWG7)
  N(2)-formyl-N(1)-(5-phospho-beta-D-ribosyl)glycinamide + L-glutamine + ATP + H2O = 2-formamido-N(1)-(5-O-phospho-beta-D-ribosyl)acetamidine + L-glutamate + ADP + phosphate + H(+) [RHEA:17129]
Step 2 of 2: phosphoribosylformylglycinamidine cyclo-ligase (EC 6.3.3.1). Genes: purM (DYL61_08315, A0A4Z0B601)
  2-formamido-N(1)-(5-O-phospho-beta-D-ribosyl)acetamidine + ATP = 5-amino-1-(5-phospho-beta-D-ribosyl)imidazole + ADP + phosphate + H(+) [RHEA:23032]

Sub-pathway: 5-amino-1-(5-phospho-D-ribosyl)imidazole-4-carboxylate from 5-amino-1-(5-phospho-D-ribosyl)imidazole (N5-CAIR route)
Step 1 of 2: 5-(carboxyamino)imidazole ribonucleotide synthase (EC 6.3.4.18). Genes: purK (DYL61_14450, A0A4Z0B3N0)
  5-amino-1-(5-phospho-beta-D-ribosyl)imidazole + hydrogencarbonate + ATP = 5-carboxyamino-1-(5-phospho-D-ribosyl)imidazole + ADP + phosphate + 2 H(+) [RHEA:19317]
Step 2 of 2: 5-(carboxyamino)imidazole ribonucleotide mutase (EC 5.4.99.18). Genes: purE (DYL61_14455, A0A4Z0B3K9)
  5-carboxyamino-1-(5-phospho-D-ribosyl)imidazole + H(+) = 5-amino-1-(5-phospho-D-ribosyl)imidazole-4-carboxylate [RHEA:13193]

Sub-pathway: 5-amino-1-(5-phospho-D-ribosyl)imidazole-4-carboxamide from 5-amino-1-(5-phospho-D-ribosyl)imidazole-4-carboxylate
Step 1 of 2: phosphoribosylaminoimidazolesuccinocarboxamide synthase (EC 6.3.2.6). Genes: purC (DYL61_01035, A0A4Z0BBI4)
  5-amino-1-(5-phospho-D-ribosyl)imidazole-4-carboxylate + L-aspartate + ATP = (2S)-2-[5-amino-1-(5-phospho-beta-D-ribosyl)imidazole-4-carboxamido]succinate + ADP + phosphate + 2 H(+) [RHEA:22628]
Step 2 of 2: adenylosuccinate lyase (EC 4.3.2.2). Genes: DYL61_05100 (A0A4Z0B9Q6)
  N(6)-(1,2-dicarboxyethyl)-AMP = fumarate + AMP [RHEA:16853]
  (2S)-2-[5-amino-1-(5-phospho-beta-D-ribosyl)imidazole-4-carboxamido]succinate = 5-amino-1-(5-phospho-beta-D-ribosyl)imidazole-4-carboxamide + fumarate [RHEA:23920]

Sub-pathway: formate from 10-formyl-5,6,7,8-tetrahydrofolate
Step 1 of 1: formyltetrahydrofolate deformylase (EC 3.5.1.10). Genes: purU (DYL61_03025, A0A4Z0BA82), purU (DYL61_02820, A0A4Z0BAG4), purU (DYL61_01785, A0A4Z0BC81)
  (6R)-10-formyltetrahydrofolate + H2O = (6S)-5,6,7,8-tetrahydrofolate + formate + H(+) [RHEA:19833]

Pathway: IMP biosynthesis via de novo pathway (purine metabolism) in Pseudomonas nabeulensis.
